Methane metabolism - Flavobacterium cerinum
KEGG pathway fcu00680
Organism: Flavobacterium cerinum (Prokaryotes > Bacteria > Bacteroidota > Flavobacterium)
Derived from the reference map by orthology, which does not show that the pathway is active here.
Class: Metabolism > Energy metabolism

Serine biosynthesis, glycerate-3P => serine (module M00020, partly present)
(1) 3-Phospho-D-glycerate => 3-Phosphonooxypyruvate. 3-Phospho-D-glycerate + NAD+ <=> 3-Phosphonooxypyruvate + NADH + H+ (R01513, EC 1.1.1.95). Catalysed by D-3-phosphoglycerate dehydrogenase / 2-oxoglutarate reductase: NOX80_00050, NOX80_04390, NOX80_17650.
(2) 3-Phosphonooxypyruvate => O-Phospho-L-serine. O-Phospho-L-serine + 2-Oxoglutarate <=> 3-Phosphonooxypyruvate + L-Glutamate (R04173, EC 2.6.1.52). Catalysed by phosphoserine aminotransferase: serC (NOX80_17645).
(3) O-Phospho-L-serine => L-Serine. Reaction R00582. No gene is listed for this step.

Formaldehyde assimilation, xylulose monophosphate pathway (module M00344, partly present)
(1) Formaldehyde => Glycerone. Reaction R01440. No gene is listed for this step.
(2) Glycerone => Glycerone phosphate. Reaction R01011. No gene is listed for this step.
(3) Glycerone phosphate <=> D-Fructose 1,6-bisphosphate. D-Fructose 1,6-bisphosphate <=> Glycerone phosphate + D-Glyceraldehyde 3-phosphate (R01068, EC 4.1.2.13). Catalysed by fructose-bisphosphate aldolase, class II: fbaA (NOX80_06205).
(4) D-Fructose 1,6-bisphosphate => D-Fructose 6-phosphate. D-Fructose 1,6-bisphosphate + H2O <=> D-Fructose 6-phosphate + Orthophosphate (R00762, EC 3.1.3.11). Catalysed by fructose-1,6-bisphosphatase I: fbp (NOX80_05150).

Further reactions
  Glycine => L-Serine. 5,10-Methylenetetrahydrofolate + Glycine + H2O <=> Tetrahydrofolate + L-Serine (R00945, EC 2.1.2.1). Catalysed by glycine hydroxymethyltransferase: NOX80_15595.
  2-Phospho-D-glycerate <=> Phosphoenolpyruvate. 2-Phospho-D-glycerate <=> Phosphoenolpyruvate + H2O (R00658, EC 4.2.1.11). Catalysed by enolase 1/2/3: eno (NOX80_07285).
  Oxaloacetate => (S)-Malate. (S)-Malate + NAD+ <=> Oxaloacetate + NADH + H+ (R00342, EC 1.1.1.37). Catalysed by malate dehydrogenase: mdh (NOX80_17800).
  Acetate <=> Acetyl-CoA. ATP + Acetate + CoA <=> AMP + Diphosphate + Acetyl-CoA (R00235, EC 6.2.1.1). Catalysed by acetyl-CoA synthetase: acs (NOX80_13235).
  (2R)-3-Sulfolactate => 3-Sulfopyruvate. (2R)-3-Sulfolactate + NAD+ <=> 3-Sulfopyruvate + NADH + H+ (R07136, EC 1.1.1.37). Catalysed by malate dehydrogenase: mdh.
  D-Fructose 6-phosphate => D-Fructose 1,6-bisphosphate. ATP + D-Fructose 6-phosphate <=> ADP + D-Fructose 1,6-bisphosphate (R00756, EC 2.7.1.11). Catalysed by 6-phosphofructokinase 1: pfkA (NOX80_12435).
  L-Serine => 5,10-Methylenetetrahydromethanopterin. L-Serine + 5,6,7,8-Tetrahydromethanopterin <=> 5,10-Methylenetetrahydromethanopterin + Glycine + H2O (R09099, EC 2.1.2.1). Catalysed by glycine hydroxymethyltransferase: NOX80_15595.
  2-Phospho-D-glycerate <=> 3-Phospho-D-glycerate (R01518, EC 5.4.2.12). Catalysed by 2,3-bisphosphoglycerate-independent phosphoglycerate mutase: gpmI (NOX80_01055).
